D-glucarate degradation in Paracoccus shanxieyensis

Class: Carbohydrate acid metabolism. Proteins placed by automatic annotation (unreviewed entries).

Sub-pathway: 2,5-dioxopentanoate from D-glucarate
Step 2 of 2: 5-dehydro-4-deoxyglucarate dehydratase (EC 4.2.1.41). Genes: GL284_02000 (A0A6L6IT55)
  5-dehydro-4-deoxy-D-glucarate + H(+) = 2,5-dioxopentanoate + CO2 + H2O [RHEA:24608]
